Acetyl-CoA biosynthesis in Sediminibacillus albus

Class: Metabolic intermediate biosynthesis. Proteins placed by automatic annotation (unreviewed entries).

Sub-pathway: acetyl-CoA from acetate
Step 1 of 2: acetate kinase (EC 2.7.2.1). Genes: ackA (SAMN05216243_3156, A0A1G9BVA7)
  acetate + ATP = acetyl phosphate + ADP [RHEA:11352]
